UDP-alpha-D-xylose biosynthesis in Yoonia maricola

Class: Nucleotide-sugar biosynthesis. Proteins placed by automatic annotation (unreviewed entries).

Other members. Genes: BC777_2176 (A0A2M8W4I3)
